Organism: Pyrodictium delaneyi Su06, genome GCF_001412615.1 (Crenarchaeota); 3 of 11 orthologous groups of one pathway present.

- Gdh, Glucose 1-dehydrogenase (COG1063; EC 1.1.1.47): Pyrde_RS01615 (WP_055407637.1, 346 aa)
  (1) D-glucose + NADP(+) = D-glucono-1,5-lactone + NADPH + H(+). (2) D-glucose + NAD(+) = D-glucono-1,5-lactone + NADH + H(+)
- Gad, Gluconate dehydratase (COG4948; EC 4.2.1.39): Pyrde_RS01300 (WP_055407538.1, 401 aa)
  D-gluconate = 2-dehydro-3-deoxy-D-gluconate + H2O
- GckA, Glycerate 2-kinase (COG2379; EC 2.7.1.165): Pyrde_RS01665 (WP_082419396.1, 464 aa)
  (R)-glycerate + ATP = (2R)-2-phosphoglycerate + ADP + H(+)
Not found in this genome: Gld (COG2303), Gnl (COG3386), GntK (COG3265), GntF (COG1070), CutA (COG1529), CutB (COG1319), CutC (COG2080), GarK (COG1929)

Pathway or system: Non-phosphorylated Entner-Doudoroff pathway.
